CTP biosynthesis via de novo pathway in Chryseobacterium phosphatilyticum

Class: Pyrimidine metabolism. Proteins placed by automatic annotation (unreviewed entries).

Sub-pathway: UDP from UMP (UMPK route)
Step 1 of 1: UMP kinase (EC 2.7.4.22). Genes: pyrH (C1631_001440, A0A316XBZ5)
  UMP + ATP = UDP + ADP [RHEA:24400]

Sub-pathway: CTP from UDP
Step 2 of 2: CTP synthase (glutamine hydrolyzing) (EC 6.3.4.2). Genes: pyrG (C1631_008665, A0A316XF91)
  UTP + L-glutamine + ATP + H2O = CTP + L-glutamate + ADP + phosphate + 2 H(+) [RHEA:26426]
  UTP + NH4(+) + ATP = CTP + ADP + phosphate + 2 H(+) [RHEA:16597]
  L-glutamine + H2O = L-glutamate + NH4(+) [RHEA:15889]
